Clusters of the STRING functional association network
Organism: Achromobacter denitrificans

Mixed, incl. Electron transport, and Methylamine metabolic process: OLU07262.1, OLU06947.1, OLU06847.1, ccoS, ccoN, ccoO, OLU06796.1, ccoP, ccoG, OLU06848.1, OLU06799.1, hemN, azu, OLU04496.1, OLU04497.1, OLU04498.1, OLU04499.1, mauD, OLU04501.1, OLU04502.1, OLU03400.1, OLU03401.1, OLU03402.1, ppk2-2, OLU00301.1
Mixed, incl. Respiratory chain, and HemN C-terminal domain: OLU06947.1, OLU06847.1, ccoS, ccoN, ccoO, OLU06796.1, ccoP, ccoG, OLU06848.1, OLU06799.1, hemN, ppk2-2, OLU00301.1
Respiratory chain, and 4Fe-4S binding domain: ccoN, ccoO, OLU06796.1, ccoP, ccoG
Mixed, incl. Thioredoxin-like domain, and Response to lipid: OLU04496.1, OLU04497.1, OLU04499.1, mauD, OLU04502.1
Cation:cation antiporter activity, and NADH:quinone oxidoreductase/Mrp antiporter, membrane subunit: OLU06612.1, OLU06613.1, OLU06614.1, OLU06615.1, OLU06616.1, OLU06617.1
Mixed, incl. Heme biosynthetic process, and Nitrogen metabolism: hemH, cobA, OLU09990.1, OLU09991.1, OLU09992.1, OLU09993.1, OLU09994.1, nirJ, OLU09996.1, OLU09997.1, OLU09999.1, hemA, cobA-2, OLU07872.1, OLU07873.1, OLU07874.1, OLU07875.1, nosD, OLU07421.1, hemB, hemE, hemC, OLU06421.1, OLU06453.1, OLU06422.1, OLU06423.1, OLU06424.1, OLU06428.1, narI, narJ, narH, OLU06432.1, OLU06433.1, OLU06434.1, hemL, nosZ, OLU05120.1, OLU04404.1, cobA-3, OLU04406.1, OLU04407.1, nirD, OLU04409.1
Mixed, incl. Nitrogen metabolism, and Peptidase family U32: OLU09990.1, OLU09991.1, OLU09992.1, OLU09993.1, OLU09994.1, nirJ, OLU09996.1, OLU09999.1, OLU07872.1, OLU07873.1, OLU07874.1, OLU07875.1, nosD, OLU07421.1, OLU06421.1, OLU06453.1, OLU06422.1, OLU06423.1, OLU06424.1, OLU06428.1, narI, narJ, narH, OLU06432.1, OLU06433.1, OLU06434.1, nosZ, OLU05120.1
Mixed, incl. Cytochrome D1 heme domain, and Heme biosynthetic process: OLU09990.1, OLU09991.1, OLU09992.1, OLU09993.1, OLU09994.1, nirJ, OLU09996.1, OLU09999.1, OLU07872.1, OLU07873.1, OLU07874.1, OLU07875.1, nosD, OLU07421.1, nosZ, OLU05120.1
Mixed, incl. Cytochrome D1 heme domain, and Tricarboxylic acid metabolic process: OLU09990.1, OLU09991.1, OLU09992.1, OLU09993.1, OLU09994.1, nirJ
charged-tRNA amino acid modification, and Polypeptide deformylase: OLU09476.1, def, fmt, OLU06759.1, OLU04450.1
Mixed, incl. Calcium ion binding, and 4Fe-4S binding domain: OLU07873.1, OLU07874.1, OLU07875.1, nosD, nosZ, OLU05120.1
Mixed, incl. Nitrate metabolic process, and Peptidase family U32: OLU06421.1, OLU06453.1, OLU06422.1, OLU06423.1, OLU06424.1, OLU06428.1, narI, narJ, narH, OLU06432.1, OLU06433.1, OLU06434.1
Nitrate metabolic process, and Nitrate assimilation: narI, narJ, narH, OLU06432.1, OLU06433.1
Peptidase family U32, and SCP-2 sterol transfer family: OLU06421.1, OLU06453.1, OLU06422.1, OLU06423.1, OLU06424.1
Porphyrin biosynthesis, and Siroheme metabolic process: hemH, cobA, OLU09997.1, hemA, cobA-2, hemB, hemE, hemC, hemL, OLU04404.1, cobA-3, OLU04406.1, OLU04407.1, nirD, OLU04409.1
Porphyrin biosynthesis: hemA, cobA-2, hemB, hemC, hemL
Mixed, incl. Aquaporin-like, and Rieske-like [2Fe-2S] domain: OLU04404.1, cobA-3, OLU04406.1, OLU04407.1, nirD, OLU04409.1
Mixed, incl. Cytochrome c-type biogenesis, and Multiheme cytochrome superfamily: ccmD, ccmC, ccmB, ccmA, OLU02750.1, OLU02751.1, napA, napD, napE, ccmE, OLT98746.1, OLT98747.1, OLT98748.1
Heme transport, and Signal-anchor: ccmC, ccmB, ccmA, ccmE, OLT98746.1, OLT98747.1, OLT98748.1
Multiheme cytochrome superfamily, and Nitrate assimilation: OLU02750.1, OLU02751.1, napA, napD, napE
Mixed, incl. Prosthetic group metabolic process, and Molybdate ion transport: OLU08382.1, OLU08383.1, OLU08384.1, fdhD, OLU08386.1, OLU08387.1, OLU08388.1, OLU08389.1, moaA, mobA, OLU08391.1, moaB, BVK87_10395, moaC, OLU07777.1, OLU07274.1, OLU07275.1, modB, modA, mobB, moaA-2, mnmH, selD, OLU02401.1, OLU02402.1, selA, fdhE, OLU02406.1, fdxH, fdnG, OLU02409.1, OLU02117.1, OLU02118.1, ttrA
Prosthetic group metabolic process, and Molybdate ion transport: OLU08382.1, OLU08383.1, OLU08384.1, fdhD, OLU08386.1, OLU08387.1, OLU08388.1, OLU08389.1, moaA, mobA, OLU08391.1, moaB, BVK87_10395, moaC, OLU07777.1, OLU07274.1, OLU07275.1, modB, modA, mobB, moaA-2
Prosthetic group metabolic process, and Molybdate ion transport: moaA, mobA, OLU08391.1, moaB, BVK87_10395, moaC, OLU07777.1, OLU07274.1, OLU07275.1, modB, modA, mobB, moaA-2
Molybdenum cofactor biosynthesis: moaA, mobA, OLU08391.1, moaB, moaC, mobB, moaA-2
Molybdate ion transport: OLU07777.1, OLU07274.1, OLU07275.1, modB, modA
Mixed, incl. Glucosyltransferase activity, and Orn/Lys/Arg decarboxylase, C-terminal domain: OLU10305.1, earP, efp, OLU05716.1, OLU03986.1, OLT98698.1
NADH dehydrogenase complex, and 2Fe-2S iron-sulfur cluster binding domain: OLU08384.1, fdhD, OLU08386.1, OLU08387.1, OLU08388.1
Mixed, incl. Selenium, and Molybdopterin cofactor binding: mnmH, selD, OLU02401.1, OLU02402.1, selA, fdhE, OLU02406.1, fdxH, fdnG, OLU02409.1, OLU02117.1, OLU02118.1, ttrA
Formate dehydrogenase (NAD+) activity, and Nitrate reductase (cytochrome) activity: fdhE, OLU02406.1, fdxH, fdnG, OLU02409.1
Mixed, incl. Sulfur oxidation, and Transmembrane secretion effector: OLU08235.1, OLU08236.1, OLU08237.1, OLU05621.1, OLU05592.1, OLU05593.1, OLU05594.1
Mixed, incl. Iron-sulfur cluster assembly, and Response to nitrosative stress: iscX, fdx, hscA, hscB, iscA, iscU, iscS, iscR, OLU08807.1, ytfE, OLU08850.1, OLU08766.1, fdx-2, OLU07756.1, OLU07807.1, OLU07758.1, OLU07759.1, OLU07760.1, OLU07580.1, OLU07581.1, OLU07397.1, hmp, OLU07399.1, OLU07400.1, OLU07437.1, OLU07401.1, OLU07402.1, cyaY, erpA, OLU06987.1, OLU06631.1, OLU05669.1, OLT98697.1, OLT98700.1
Mixed, incl. Iron-sulfur cluster assembly, and P450-containing electron transport chain: iscX, fdx, hscA, hscB, iscA, iscU, iscS, iscR, OLU08766.1, fdx-2, OLU07756.1, OLU07807.1, OLU07758.1, OLU07759.1, OLU07760.1, OLU07580.1, OLU07581.1, cyaY, erpA, OLU06987.1, OLU06631.1, OLU05669.1, OLT98697.1, OLT98700.1
Iron-sulfur cluster assembly, and P450-containing electron transport chain: iscX, fdx, hscA, hscB, iscA, iscU, iscS, iscR, OLU08766.1, fdx-2, cyaY, OLU05669.1
Iron-sulfur cluster assembly: iscX, fdx, hscA, hscB, iscA, iscU
Mixed, incl. Methyltransferase domain, and Winged helix-turn-helix transcription repressor, HrcA DNA-binding: OLU07756.1, OLU07807.1, OLU07759.1, OLU07760.1, OLU06631.1
Mixed, incl. Proline dehydrogenase, and Iron-dependent Transcriptional regulator: OLU07397.1, OLU07399.1, OLU07400.1, OLU07437.1, OLU07401.1, OLU07402.1
Diaminopimelate biosynthesis, and DNA alkylation: OLU09458.1, dapD, dapE, prmB, OLU09462.1
Mixed, incl. Thiosulfate sulfurtransferase activity, and Alkylhydroperoxidase AhpD core: OLU07797.1, OLU07798.1, OLU07799.1, OLU07800.1, OLU07802.1
Mostly uncharacterized, incl. Nucleobase catabolic process, and Cupin domain: OLU10269.1, OLU10368.1, OLU10146.1, OLU09892.1, OLU09974.1, OLU09455.1, OLU09306.1, OLU09277.1, OLU09253.1, OLU09254.1, OLU09256.1, OLU09257.1, OLU09258.1, OLU09259.1, OLU08993.1, OLU08994.1, OLU08995.1, OLU08408.1, OLU08435.1, OLU08410.1, OLU08411.1, OLU08059.1, OLU07032.1, OLU06932.1, OLU06874.1, OLU06875.1, OLU06307.1, OLU06315.1, OLU06316.1, OLU06317.1, OLU06319.1, OLU06320.1, OLU06340.1, OLU05674.1, OLU05583.1, OLU05584.1, OLU05585.1, OLU05620.1, OLU05587.1, OLU05588.1, OLU05589.1, OLU05590.1, OLU05591.1, OLU05613.1, OLU02346.1, OLU02347.1, OLU01469.1, OLU01449.1, OLU01450.1, OLU01451.1, OLU01452.1, OLU01453.1, OLU01455.1, OLU01470.1, OLU01237.1, OLU01189.1, OLU01206.1
Mostly uncharacterized, incl. Nucleobase catabolic process, and Cupin domain: OLU10269.1, OLU10368.1, OLU10146.1, OLU09892.1, OLU09974.1, OLU09455.1, OLU09306.1, OLU09277.1, OLU09253.1, OLU09254.1, OLU09256.1, OLU09257.1, OLU09258.1, OLU09259.1, OLU08993.1, OLU08994.1, OLU08995.1, OLU08059.1, OLU07032.1, OLU06932.1, OLU06874.1, OLU06875.1, OLU06307.1, OLU06315.1, OLU06316.1, OLU06317.1, OLU06319.1, OLU06320.1, OLU06340.1, OLU05674.1, OLU05583.1, OLU05584.1, OLU05585.1, OLU05620.1, OLU05587.1, OLU05588.1, OLU05589.1, OLU05590.1, OLU05591.1, OLU05613.1, OLU02346.1, OLU02347.1, OLU01469.1, OLU01449.1, OLU01450.1, OLU01451.1, OLU01452.1, OLU01453.1, OLU01455.1, OLU01470.1, OLU01237.1
